Terpenoid backbone biosynthesis - Pseudobacillus badius
KEGG pathway bbad00900
Organism: Pseudobacillus badius (Prokaryotes > Bacteria > Bacilli > Pseudobacillus)
Projected from a reference pathway through KEGG orthologs, so not all of it need apply to this organism.
Class: Metabolism > Metabolism of terpenoids and polyketides

[C5 isoprenoid biosynthesis, non-mevalonate pathway (module M00096, complete in this genome)]
(1) D-Glyceraldehyde 3-phosphate + Pyruvate <=> 1-Deoxy-D-xylulose 5-phosphate. Pyruvate + D-Glyceraldehyde 3-phosphate <=> 1-Deoxy-D-xylulose 5-phosphate + CO2 (R05636, EC 2.2.1.7). Catalysed by 1-deoxy-D-xylulose-5-phosphate synthase: dxs (K7T73_12140).
(2) 1-Deoxy-D-xylulose 5-phosphate => 2-C-Methyl-D-erythritol 4-phosphate. 2-C-Methyl-D-erythritol 4-phosphate + NADP+ <=> 1-Deoxy-D-xylulose 5-phosphate + NADPH + H+ (R05688, EC 1.1.1.267). Catalysed by 1-deoxy-D-xylulose-5-phosphate reductoisomerase: dxr (K7T73_06385).
(3) 2-C-Methyl-D-erythritol 4-phosphate => 4-(Cytidine 5'-diphospho)-2-C-methyl-D-erythritol. 2-C-Methyl-D-erythritol 4-phosphate + CTP <=> 4-(Cytidine 5'-diphospho)-2-C-methyl-D-erythritol + Diphosphate (R05633, EC 2.7.7.60). Catalysed by 2-C-methyl-D-erythritol 4-phosphate cytidylyltransferase: ispD (K7T73_00545).
(4) 4-(Cytidine 5'-diphospho)-2-C-methyl-D-erythritol => 2-Phospho-4-(cytidine 5'-diphospho)-2-C-methyl-D-erythritol. 4-(Cytidine 5'-diphospho)-2-C-methyl-D-erythritol + ATP <=> 2-Phospho-4-(cytidine 5'-diphospho)-2-C-methyl-D-erythritol + ADP (R05634, EC 2.7.1.148). Catalysed by 4-diphosphocytidyl-2-C-methyl-D-erythritol kinase: ispE (K7T73_00265).
(5) 2-Phospho-4-(cytidine 5'-diphospho)-2-C-methyl-D-erythritol => 2-C-Methyl-D-erythritol 2,4-cyclodiphosphate. 2-Phospho-4-(cytidine 5'-diphospho)-2-C-methyl-D-erythritol <=> 2-C-Methyl-D-erythritol 2,4-cyclodiphosphate + CMP (R05637, EC 4.6.1.12). Catalysed by 2-C-methyl-D-erythritol 2,4-cyclodiphosphate synthase: ispF (K7T73_00550).
(6) 2-C-Methyl-D-erythritol 2,4-cyclodiphosphate => 1-Hydroxy-2-methyl-2-butenyl 4-diphosphate. 2-C-Methyl-D-erythritol 2,4-cyclodiphosphate + 2 Reduced ferredoxin <=> 1-Hydroxy-2-methyl-2-butenyl 4-diphosphate + H2O + 2 Oxidized ferredoxin (R08689, EC 1.17.7.1). Catalysed by (E)-4-hydroxy-3-methylbut-2-enyl-diphosphate synthase: ispG (K7T73_13285). Alternatively: 1-Hydroxy-2-methyl-2-butenyl 4-diphosphate + H2O + Oxidized flavodoxin <=> 2-C-Methyl-D-erythritol 2,4-cyclodiphosphate + Reduced flavodoxin (R10859, EC 1.17.7.3). Catalysed by (E)-4-hydroxy-3-methylbut-2-enyl-diphosphate synthase: ispG.
(7) 1-Hydroxy-2-methyl-2-butenyl 4-diphosphate => Isopentenyl diphosphate. 1-Hydroxy-2-methyl-2-butenyl 4-diphosphate + 2 Reduced ferredoxin + 2 H+ <=> Isopentenyl diphosphate + 2 Oxidized ferredoxin + H2O (R05884, EC 1.17.7.4). Catalysed by 4-hydroxy-3-methylbut-2-en-1-yl diphosphate reductase: K7T73_13340.
(8) Isopentenyl diphosphate <=> Dimethylallyl diphosphate (R01123, EC 5.3.3.2). Catalysed by isopentenyl-diphosphate Delta-isomerase: fni (K7T73_11660).

[C10-C20 isoprenoid biosynthesis, bacteria (module M00364, complete in this genome)]
(1) Dimethylallyl diphosphate + Isopentenyl diphosphate => Geranyl diphosphate. Dimethylallyl diphosphate + Isopentenyl diphosphate <=> Diphosphate + Geranyl diphosphate (R01658, EC 2.5.1.1). Catalysed by geranylgeranyl diphosphate synthase, type II: K7T73_12145.
(2) Geranyl diphosphate + Isopentenyl diphosphate => trans,trans-Farnesyl diphosphate. Geranyl diphosphate + Isopentenyl diphosphate <=> Diphosphate + trans,trans-Farnesyl diphosphate (R02003, EC 2.5.1.10). Catalysed by geranylgeranyl diphosphate synthase, type II: K7T73_12145.
(3) trans,trans-Farnesyl diphosphate + Isopentenyl diphosphate => Geranylgeranyl diphosphate. trans,trans-Farnesyl diphosphate + Isopentenyl diphosphate <=> Diphosphate + Geranylgeranyl diphosphate (R02061, EC 2.5.1.29). Catalysed by geranylgeranyl diphosphate synthase, type II: K7T73_12145.

[Further reactions]
- Acetyl-CoA <=> Acetoacetyl-CoA. 2 Acetyl-CoA <=> CoA + Acetoacetyl-CoA (R00238, EC 2.3.1.9). Catalysed by acetyl-CoA C-acetyltransferase: K7T73_14400, K7T73_14580, K7T73_18920.
- 1-Hydroxy-2-methyl-2-butenyl 4-diphosphate => Dimethylallyl diphosphate. Dimethylallyl diphosphate + 2 Oxidized ferredoxin + H2O <=> 1-Hydroxy-2-methyl-2-butenyl 4-diphosphate + 2 Reduced ferredoxin + 2 H+ (R08210, EC 1.17.7.4). Catalysed by 4-hydroxy-3-methylbut-2-en-1-yl diphosphate reductase: K7T73_13340.
- trans,trans-Farnesyl diphosphate => di-trans,poly-cis-Undecaprenyl diphosphate. trans,trans-Farnesyl diphosphate + 8 Isopentenyl diphosphate <=> di-trans,poly-cis-Undecaprenyl diphosphate + 8 Diphosphate (R06447, EC 2.5.1.31). Catalysed by undecaprenyl diphosphate synthase: K7T73_06375.
- trans,trans-Farnesyl diphosphate => all-trans-Heptaprenyl diphosphate. trans,trans-Farnesyl diphosphate + 4 Isopentenyl diphosphate <=> all-trans-Heptaprenyl diphosphate + 4 Diphosphate (R09247, EC 2.5.1.30). Catalysed by heptaprenyl diphosphate synthase component 1: K7T73_11615; heptaprenyl diphosphate synthase component 2: hepT (K7T73_11605).

[Modules complete in this genome]
- C10-C20 isoprenoid biosynthesis, bacteria (M00364)
- C5 isoprenoid biosynthesis, non-mevalonate pathway (M00096)
